GLYCOSYLTRANSFERASES_GT17
Gossypium arboreum, PlantGSEA

GT17 GlycosylTransferases

Genes (6):
- Cotton_A_03531
- Cotton_A_08424
- Cotton_A_30133
- Cotton_A_35638
- Cotton_A_39378
- Cotton_A_41227
